Organism: Dyella solisilvae. Proteins placed by automatic annotation (unreviewed entries).

Member: 6-carboxytetrahydropterin synthase (EC 4.1.2.50). Genes: queD (DVT68_10380, A0A370K8A9)
  7,8-dihydroneopterin 3'-triphosphate + H2O = 6-carboxy-5,6,7,8-tetrahydropterin + triphosphate + acetaldehyde + 2 H(+) [RHEA:27966]
Member: 7-carboxy-7-deazaguanine synthase (EC 4.3.99.3). Genes: queE (DVT68_05835, A0A370KCL2)
  6-carboxy-5,6,7,8-tetrahydropterin + H(+) = 7-carboxy-7-carbaguanine + NH4(+) [RHEA:27974]
Member: 7-cyano-7-deazaguanine synthase (EC 6.3.4.20). Genes: queC (DVT68_05830, A0A370KDZ8)
  7-carboxy-7-carbaguanine + NH4(+) + 2 ATP = 7-cyano-7-carbaguanine + 2 AMP + 2 diphosphate + 2 H(+) [RHEA:27982]

Pathway: 7-cyano-7-deazaguanine biosynthesis (purine metabolism) in Dyella solisilvae.
